Organism: Erigeron canadensis
Source: MapMan bin assignment (PLAZA 5.0)

Genes assigned to this bin (1):
- ECA248G2645

MapMan bin: Photosynthesis > photophosphorylation > photosystem II > photosynthetic acclimation > non-photochemical quenching (NPQ) > qE/qZ-type quenching > xanthophyll cycle > violaxanthin de-epoxidase (VDE)
Identifier: 1.1.1.5.3.1.2.1
Parent bin: Photosynthesis > photophosphorylation > photosystem II > photosynthetic acclimation > non-photochemical quenching (NPQ) > qE/qZ-type quenching > xanthophyll cycle
